Pathway: Homologous recombination - Lethenteron reissneri (Far Eastern brook lamprey)
KEGG pathway lrj03440
Organism: Lethenteron reissneri (Far Eastern brook lamprey) (Eukaryotes > Animals > other Vertebrates > Jawless fishes)
Derived from the reference map by orthology, which does not show that the pathway is active here.
Class: Genetic Information Processing > Replication and repair

Homologous recombination (HR) is essential for the accurate repair of DNA double-strand breaks (DSBs), potentially lethal lesions. HR takes place in the late S-G2 phase of the cell cycle and involves the generation of a single-stranded region of DNA, followed by strand invasion, formation of a Holliday junction, DNA synthesis using the intact strand as a template, branch migration and resolution. It is investigated that RecA/Rad51 family proteins play a central role. The breast cancer susceptibility protein Brca2 and the RecQ helicase BLM (Bloom syndrome mutated) are tumor suppressors that maintain genome integrity, at least in part, through HR.

Interactions and regulation (reference wiring, genes placed by orthology):
- 133343012 [RAD50] is linked to 133350778 [NBN] (relation type not given).
- BRIP1/133362877 [BRIP1] binds TOPBP1.

Genes:
- PNPT1 (133341320): polyribonucleotide nucleotidyltransferase 1, mitochondrial [K00962; EC 2.7.7.8]
- CDK1 (133350737): cyclin-dependent kinase 1 [K02087; EC 2.7.11.22, 2.7.11.23]
- 133344682: cyclin-dependent kinase 2-like isoform X1 [K02206; EC 2.7.11.22]
- 133345127: cyclin-dependent kinase 2-like isoform X1 [K02206; EC 2.7.11.22]
- MCM5 (133361322): DNA replication licensing factor MCM5 [K02209; EC 5.6.2.3]
- 133343262: DNA replication licensing factor mcm7-like [K02210; EC 5.6.2.3]
- 133360373: DNA replication licensing factor mcm7-like [K02210; EC 5.6.2.3]
- 133355976: DNA replication licensing factor mcm4-like [K02212; EC 5.6.2.3]
- 133355977: DNA replication licensing factor mcm4-like [K02212; EC 5.6.2.3]
- 133342135: serine/threonine-protein kinase Chk1-like isoform X1 [K02216; EC 2.7.11.1]
- 133342142: serine/threonine-protein kinase Chk1-like isoform X1 [K02216; EC 2.7.11.1]
- POLD1 (133350230): DNA polymerase delta catalytic subunit [K02327; EC 2.7.7.7]
- POLD2 (133345497): DNA polymerase delta subunit 2 [K02328]
- MCM2 (133355549): DNA replication licensing factor MCM2 [K02540; EC 5.6.2.3]
- MCM3 (133344180): DNA replication licensing factor MCM3 [K02541; EC 5.6.2.3]
- 133358332: zygotic DNA replication licensing factor mcm6-A-like isoform X1 [K02542; EC 5.6.2.3]
- 133358333: zygotic DNA replication licensing factor mcm6-A-like isoform X1 [K02542; EC 5.6.2.3]
- RAD1 (133347800): cell cycle checkpoint protein RAD1 isoform X1 [K02830; EC 3.1.11.2]
- SSBP1 (133350195): single-strand DNA-binding protein [K03111]
- TOP3A (133347470): DNA topoisomerase 3-alpha isoform X1 [K03165; EC 5.6.2.1]
- TOP3B (133348825): DNA topoisomerase 3-beta-1 isoform X1 [K03165; EC 5.6.2.1]
- POLD3 (133353973): DNA polymerase delta subunit 3 [K03504]
- RAD51 (133342432): DNA repair protein RAD51 [K04482]
- ATM (133353255): serine-protein kinase ATM isoform X1 [K04728; EC 2.7.11.1]
- 133343889: LOW QUALITY PROTEIN: serine/threonine-protein kinase ATR-like [K06640; EC 2.7.11.1]
- 133349183: serine/threonine-protein kinase Chk2-like [K06641; EC 2.7.11.1]
- RAD17 (133348784): cell cycle checkpoint protein [K06662]
- MLH1 (133355869): DNA mismatch repair protein MLH1 [K08734]
- MSH6 (133342377): DNA mismatch repair protein MSH6 [K08737]
- MUS81 (133341272): crossover junction endonuclease MUS81 [K08991; EC 3.1.22.-]
- 133349406: ubiquitin-conjugating enzyme E2 N-like [K10580; EC 2.3.2.23]
- 133355495: ubiquitin-conjugating enzyme E2 N [K10580; EC 2.3.2.23]
- HERC2 (133349876): E3 ubiquitin-protein ligase HERC2 isoform X1 [K10595; EC 2.3.2.26]
- 133361715: E3 ubiquitin-protein ligase rnf8-like [K10667; EC 2.3.2.27]
- BARD1 (133349627): BRCA1-associated RING domain protein 1 isoform X1 [K10683]
- 133340426: ubiquitin-conjugating enzyme E2 variant [K10704]
- TOPBP1 (133346112): topoisomerase (DNA) II binding protein 1 [K10728]
- RECQL4 (133360155): LOW QUALITY PROTEIN: ATP-dependent DNA helicase Q4 [K10730; EC 5.6.2.4]
- RPA2 (133347613): replication factor A2 [K10739]
- DNA2 (133350521): DNA replication ATP-dependent helicase/nuclease DNA2 isoform X1 [K10742; EC 5.6.2.3, 3.1.-.-]
- EXO1 (133347042): exonuclease 1 [K10746; EC 3.1.-.-]
- LIG1 (133345125): DNA ligase 1 isoform X1 [K10747; EC 6.5.1.1, 6.5.1.6, 6.5.1.7]
- 133343012: DNA repair protein RAD50 [K10866; EC 3.6.-.-]
- 133350778: nibrin [K10867]
- RAD51B (133347087): RAD51-like protein 1 [K10869]
- 133349083: RAD51-like protein 3 [K10871]
- RAD52 (133349355): DNA repair and recombination protein RAD52 [K10873]
- RAD54L (133351938): DNA repair and recombination protein RAD54 and RAD54-like protein [K10875; EC 5.6.2.-]
- 133347036: DNA repair and recombination protein RAD54B-like [K10877; EC 5.6.2.-]
- XRCC3 (133347080): DNA-repair protein XRCC3 [K10880]
- SEM1 (133345195): 26S proteasome complex subunit SEM1 [K10881]
- FANCM (133352815): fanconi anemia group M protein [K10896]
- 133341280: LOW QUALITY PROTEIN: recQ-like DNA helicase BLM [K10901; EC 5.6.2.4]
- RECQL5 (133346926): LOW QUALITY PROTEIN: ATP-dependent DNA helicase Q5 [K10902; EC 5.6.2.4]
- HUS1 (133358478): HUS1 checkpoint protein [K10903]
- ATRIP (133356526): ATR interacting protein [K10905]
- RMI1 (133351439): RecQ-mediated genome instability protein 1 [K10990]
- RTEL1 (133344155): regulator of telomere elongation helicase 1 [K11136; EC 5.6.2.3]
- 133339836: histone H2A [K11251]
- 133347852: histone H2A-like [K11251]
- 133359780: histone H2A-like [K11251]
- PDS5B (133342939): sister chromatid cohesion protein PDS5 [K11267]
- 133352736: sister chromatid cohesion protein PDS5 [K11267]
- 133339833: histone H1.5-like [K11275]
- 133359635: histone H1.5-like [K11275]
- 133359678: histone H1.5-like [K11275]
- 133359680: histone H1.5-like [K11275]
- 133359682: histone H1.5-like [K11275]
- 133359683: histone H1.5-like [K11275]
- 133359763: histone H1.5-like [K11275]
- 133359764: histone H1.5-like [K11275]
- 133359765: histone H1.5-like [K11275]
- 133359767: histone H1.5-like [K11275]
- 133359769: histone H1.5-like [K11275]
- 133359772: histone H1.5-like [K11275]
- 133359774: histone H1.5-like [K11275]
- 133359895: histone H1.5-like [K11275]
- 133359980: histone H1.5-like [K11275]
- 133359985: histone H1.5-like [K11275]
- BRCC3 (133354725): BRCA1/BRCA2-containing complex subunit 3 [K11864; EC 3.4.19.-]
- BABAM2 (133344271): BRCA1-A complex subunit BRE [K12173]
- SLX1B (133339787): structure-specific endonuclease subunit SLX1 [K15078; EC 3.6.1.-]
- PIF1 (133343311): ATP-dependent DNA helicase PIF1 [K15255; EC 5.6.2.3]
- BRIP1 (133348990): Fanconi anemia group J protein isoform X1 [K15362; EC 5.6.2.3]
- 133362877: Fanconi anemia group J protein homolog [K15362; EC 5.6.2.3]
- RMI2 (133352076): RecQ-mediated genome instability protein 2 [K15365]
- SYCP3 (133341252): synaptonemal complex protein 3 [K19528]
- TP53BP1 (133346408): tumor suppressor p53-binding protein 1 [K20915]
- FIGNL1 (133344552): fidgetin-like protein 1 [K22766; EC 5.6.2.-]
- SMC6 (133352995): structural maintenance of chromosomes protein 6 [K22804]
- 133353509: non-structural maintenance of chromosomes element 1 homolog [K22817; EC 2.3.2.27]
- 133353563: non-structural maintenance of chromosomes element 1 homolog [K22817; EC 2.3.2.27]
- 133351697: non-structural maintenance of chromosomes element 3 [K22823]
- 133339159: non-structural maintenance of chromosomes element 4 [K22825]
- ZSWIM7 (133348883): zinc finger SWIM domain-containing protein 7 [K25770]
